Klebsiella variicola J57

Carbohydrate-active enzymes of this genome, by CAZy family (locus or protein name [GenBank protein]).
Taxonomy ID: 244366
Lineage: cellular organisms; Bacteria; Pseudomonadati; Pseudomonadota; Gammaproteobacteria; Enterobacterales; Enterobacteriaceae; Klebsiella; Klebsiella pneumoniae complex
Glycoside Hydrolases (GH) in 70 proteins; GlycosylTransferases (GT) in 45 proteins; Polysaccharide Lyases (PL) in 1 proteins; Carbohydrate Esterases (CE) in 5 proteins; Carbohydrate-Binding Modules (CBM) in 14 proteins

GH1
  QLG20_08010 (AscB) [WHE64289.1]
  QLG20_03915 (BglA) [WHE63549.1]
  QLG20_18565 [WHE61289.1]
  QLG20_05370 [WHE63816.1]
  QLG20_06530 [WHE64019.1]
  QLG20_05285 [WHE63799.1]
  QLG20_11955 [WHE64986.1]
  QLG20_04425 [WHE63638.1]
GH2
  QLG20_14165 [WHE60480.1]
GH3
  QLG20_17240 (NagZ) [WHE61049.1]
  QLG20_08050 (BglX) [WHE64297.1]
GH4
  QLG20_13705 [WHE65305.1]
  QLG20_00075 [WHE62839.1]
  QLG20_16260 [WHE60866.1]
  QLG20_24910 [WHE62433.1]
  QLG20_00415 [WHE62898.1]
GH5+CBM35
  QLG20_05280 [WHE63798.1]
GH8
  QLG20_01135 [WHE63029.1]
  QLG20_01175 (BcsZ) [WHE63037.1]
GH13
  QLG20_12625 [WHE65105.1]
  QLG20_09210 (AmyA) [WHE64504.1]
  QLG20_24190 (TreC) [WHE62302.1]
  QLG20_00840 [WHE62976.1]
GH18
  QLG20_16430 [WHE60900.1]
GH19
  QLG20_05775 [WHE63885.1]
GH23
  QLG20_03655 (MltC) [WHE65335.1]
  QLG20_06265 (MltF) [WHE63967.1]
  QLG20_10060 (EmtA) [WHE64655.1]
  QLG20_23095 (SltY) [WHE62105.1]
  QLG20_25210 [WHE62488.1]
GH23+CBM50+CBM50
  QLG20_21810 (MltD) [WHE61870.1]
GH24
  QLG20_13345 [WHE65235.1]
  QLG20_09400 [WHE64538.1]
  QLG20_26430 [WHE62695.1]
GH31
  QLG20_00405 (YicI) [WHE62896.1]
  QLG20_18540 [WHE61285.1]
GH32
  QLG20_04365 [WHE65345.1]
  QLG20_20310 [WHE61594.1]
GH33
  QLG20_14050 [WHE60459.1]
GH36
  QLG20_26645 [WHE62736.1]
GH37
  QLG20_10080 [WHE64659.1]
  QLG20_01235 [WHE63049.1]
GH39
  QLG20_08360 [WHE64353.1]
GH42
  QLG20_20770 [WHE61678.1]
  QLG20_24390 [WHE62341.1]
GH43
  QLG20_22390 [WHE61970.1]
GH43+CBM91
  QLG20_03065 [WHE63396.1]
  QLG20_23875 [WHE62244.1]
GH53
  QLG20_20775 [WHE61679.1]
GH77
  QLG20_01655 (MalQ) [WHE63128.1]
GH78
  QLG20_12345 [WHE65057.1]
GH102
  QLG20_04790 (MltA) [WHE63705.1]
GH103
  QLG20_05450 (MltB) [WHE63832.1]
GH105
  QLG20_09595 [WHE64572.1]
GH108
  QLG20_15785 [WHE60777.1]
GH186
  QLG20_12045 [WHE65002.1]
  QLG20_17445 (MdoG) [WHE61086.1]
GHnc
  QLG20_28680 [WHE65903.1]
  QLG20_27975 [WHE65755.1]
  QLG20_09055 [WHE64478.1]
  QLG20_00845 [WHE62977.1]
  QLG20_15570 [WHE60739.1]
  QLG20_17285 (YceG) [WHE61057.1]
GT2
  QLG20_00715 [WHE65592.1]
  QLG20_01350 (ArnC) [WHE63070.1]
  QLG20_08395 [WHE64360.1]
  QLG20_00640 [WHE62939.1]
  QLG20_01165 (BcsA) [WHE63035.1]
  QLG20_01115 (BcsA) [WHE63025.1]
  QLG20_24860 (PgaC) [WHE62424.1]
  QLG20_00650 [WHE62941.1]
  QLG20_17440 (MdoH) [WHE61085.1]
GT4
  QLG20_08480 (WbdC) [WHE64377.1]
  QLG20_00660 [WHE62943.1]
  QLG20_00655 [WHE62942.1]
  QLG20_08385 [WHE64358.1]
  QLG20_08350 [WHE64351.1]
  QLG20_08390 [WHE64359.1]
  QLG20_08475 [WHE64376.1]
GT4+GT4
  QLG20_08470 [WHE64375.1]
GT5
  QLG20_27660 (GlgA) [WHE65610.1]
  QLG20_01600 (GlgA) [WHE63117.1]
GT9
  QLG20_16715 [WHE65473.1]
  QLG20_00695 (RfaF) [WHE62950.1]
  QLG20_00675 [WHE62946.1]
  QLG20_00665 (RfaQ) [WHE62944.1]
  QLG20_00690 (RfaC) [WHE62949.1]
GT19
  QLG20_21965 (LpxB) [WHE61893.1]
GT20
  QLG20_09580 (OtsA) [WHE64569.1]
GT26
  QLG20_25965 (WecG) [WHE62616.1]
GT28
  QLG20_22535 (MurG) [WHE61998.1]
GT30
  QLG20_00645 (WaaA) [WHE62940.1]
GT35
  QLG20_27655 (GlgP) [WHE65609.1]
  QLG20_01650 (MalP) [WHE63127.1]
  QLG20_01605 (GlgP) [WHE63118.1]
GT51
  QLG20_01750 (MrcA) [WHE63147.1]
  QLG20_22120 (MrcB) [WHE61922.1]
  QLG20_06415 (PbpC) [WHE63997.1]
  QLG20_02530 (MtgA) [WHE63296.1]
GT56
  QLG20_25975 [WHE62618.1]
GT73
  QLG20_00685 [WHE62948.1]
GT83
  QLG20_01365 (ArnT) [WHE63073.1]
GT119
  QLG20_19490 (MrdB) [WHE61443.1]
  QLG20_22540 (FtsW) [WHE61999.1]
GT120
  QLG20_25970 (WzyE) [WHE62617.1]
GT121
  QLG20_00680 [WHE62947.1]
GTnc
  QLG20_08370 [WHE64355.1]
  QLG20_08400 [WHE64361.1]
PL22
  QLG20_04335 [WHE63623.1]
CE4
  QLG20_12870 (PuuE) [WHE65149.1]
CE4+GH153
  QLG20_24855 (PgaB) [WHE62423.1]
CE8
  QLG20_18865 [WHE61348.1]
CE9
  QLG20_19330 (NagA) [WHE61421.1]
CE11
  QLG20_22505 (LpxC) [WHE61992.1]
CBM34+GH13
  QLG20_21220 (MalZ) [WHE61764.1]
CBM41+CBM48+GH13
  QLG20_22140 (PulA) [WHE61925.1]
CBM48+GH13
  QLG20_27670 (GlgB) [WHE65612.1]
  QLG20_01585 (GlgB) [WHE63114.1]
  QLG20_01590 (GlgX) [WHE63115.1]
CBM50
  QLG20_09685 (MepM) [WHE64589.1]
  QLG20_03995 (ActS) [WHE63562.1]
  QLG20_05105 (NlpD) [WHE63765.1]
CBM50+GH23
  QLG20_10345 [WHE64704.1]